CMIP
Organism: Homo sapiens
Evidence: text mining, prediction, high-throughput screens or automatic expansion of pathway diagrams; not curated as such by hand
Identifier: Q8IY22
Protein name: C-Maf-inducing protein

Text-mined or predicted regulation:
1. Transcription factors without a cited paper, each regulates transcription of CMIP: ADNP, ARID3A, ASCL1, ATF3, ATF4, BATF, BCL11A, BCL6, BHLHE22, BHLHE40, CEBPA, CEBPB, CEBPD, CREB3, CTCF, CUX1, E2F6, EGR1, ELF1, EPAS1, ERG, FOS, FOSL1, FOXA2, FOXK2, FOXP2, GATA1, GFI1B, GRHL2, HNF4A, HNF4G, IKZF1, IRF1, IRF2, IRF4, IRF9, JUN, JUND, KLF1, KLF13, MAFB, MAX, MAZ, MBD1, MBD3, MEIS2, MXI1, MYB, MYCN, MYNN, MYOD1, NEUROD1, NFE2, NFE2L2, NFYA, NFYB, NR2F1, NR2F2, NR3C1, NR4A1, PBX2, PBX3, PGR, PKNOX1, POU2F2, REST, RUNX2, SMAD1, SNAI2, SOX11, SOX6, SPI1, SPIB, STAT1, STAT3, TAL1, TCF12, TCF3, TCF7L2, TERF1, TFAP2A, TFAP2C, TFAP4, THAP1, TP53, TP63, TP73, TWIST1, USF1, USF2, YY1, ZBTB7A, ZC3H8, ZEB1, ZEB2, ZKSCAN1, ZNF143, ZNF175, ZNF24, ZNF263, ZNF318, ZNF384, ZNF639, ZNF740, ZNF92 [ReMap, DoRothEA confidence D]; ATF1, EBF1, KLF9, SP1 [HOCOMOCO, ReMap, DoRothEA confidence C]; ATF7, CLOCK, HSF1, JUNB, MNT, PDX1 [JASPAR, ReMap, DoRothEA confidence C]; CREB1, CREM, TEAD4 [HOCOMOCO, JASPAR, ReMap, DoRothEA confidence C]; ETS1, FLI1, FOSL2, HIF1A, KDM5B, RUNX1 [ARACNe-GTEx, ReMap, DoRothEA confidence C]; FOXP1 [PAZAR, DoRothEA confidence D]; MYC, RELA [ARACNe-GTEx, HOCOMOCO, ReMap, DoRothEA confidence B]; SMAD3 [ARACNe-GTEx, JASPAR, ReMap, DoRothEA confidence B]; TCF4 [ENCODE-proximal]